(R)-pantothenate biosynthesis in Hymenobacter daecheongensis DSM 21074

Class: Cofactor biosynthesis. Proteins placed by automatic annotation (unreviewed entries).

Sub-pathway: (R)-pantoate from 3-methyl-2-oxobutanoate
Step 1 of 2: 3-methyl-2-oxobutanoate hydroxymethyltransferase (EC 2.1.2.11). Genes: panB (SAMN02745146_1171, A0A1M6CJ52)
  (6R)-5,10-methylene-5,6,7,8-tetrahydrofolate + 3-methyl-2-oxobutanoate + H2O = 2-dehydropantoate + (6S)-5,6,7,8-tetrahydrofolate [RHEA:11824]

Sub-pathway: beta-alanine from L-aspartate
Step 1 of 1: aspartate 1-decarboxylase (EC 4.1.1.11). Genes: panD (SAMN02745146_0893, A0A1M6B6L3)
  L-aspartate + H(+) = beta-alanine + CO2 [RHEA:19497]

Sub-pathway: (R)-pantothenate from (R)-pantoate and beta-alanine
Step 1 of 1: pantoate--beta-alanine ligase (AMP-forming) (EC 6.3.2.1). Genes: panC (SAMN02745146_0894, A0A1M6B6M5)
  (R)-pantoate + beta-alanine + ATP = (R)-pantothenate + AMP + diphosphate + H(+) [RHEA:10912]
